MapMan bin: Cell wall organisation > callose > regulatory beta-1,3 glucanase (BG_ppap)
Species: Helianthus annuus
Database: MapMan bin assignment (PLAZA 5.0)
Identifier: 21.7.3
Parent bin: Cell wall organisation > callose

Genes assigned to this bin (4):
- HanXRQChr13g0414401
- HanXRQChr03g0085291
- HanXRQChr02g0048111
- HanXRQChr07g0192261
